EMBL GEMs Bacillus tuaregi Marseille P2489: Lipopolysaccharide Biosynthesis / Recycling
Organism: Bacillus tuaregi Marseille P2489
4 reactions.
The model file names no subsystems; reactions are grouped by the subsystem or pathway that their identifiers have in BiGG, VMH, KEGG or MetaCyc, so a group may be only a fragment of its pathway.

- Undecaprenyl phosphate + UDPgalactose => UMP + Undecaprenyl-diphosphate-galactose in the cytosol. Galactosyltransferase LPS O antigen biosynthesis, no gene assigned.
- DTDP-L-rhamnose + Undecaprenyl-diphosphate-galactose => DTDP + H+ + Undecaprenyl-diphosphate-galactose-rhamnose in the cytosol. Rhamnosyl transferase LPS O antigen biosynthesis, no gene assigned.
- GDP-D-mannose + Undecaprenyl-diphosphate-galactose-rhamnose => GDP + H+ + Undecaprenyl-diphosphate-galactose-rhamnose-mannose in the cytosol. Mannosyl transferase LPS O antigen biosynthesis, no gene assigned.
- Undecaprenyl-diphosphate-galactose-rhamnose-mannose + CDP-abequose => CDP + H+ + Undecaprenyl diphosphate galactose-rhamnose-mannose-abequose in the cytosol. Abequosyl transferase LPS O antigen biosynthesis, no gene assigned.